KIF13B: predicted functional interactions
Reactome functional interaction network. Organism: Homo sapiens.

KIF13B has a predicted functional interaction (classifier score) with KIF23 (0.92).